Organism: Durio zibethinus
Source: MapMan bin assignment (PLAZA 5.0)

Genes assigned to this bin (1):
- Duzib205G0665

MapMan bin: Coenzyme metabolism > chlorophyll metabolism > chlorophyll biosynthesis > Mg-protoporphyrin IX O-methyltransferase (CHLM)
Identifier: 7.13.1.2
Parent bin: Coenzyme metabolism > chlorophyll metabolism > chlorophyll biosynthesis
